# Thiamine metabolism - Corynebacterium macclintockiae
KEGG pathway cmal00730
Organism: Corynebacterium macclintockiae (Prokaryotes > Bacteria > Actinomycetota > Corynebacterium)
The steps and any description are KEGG's general ones. This genome's genes are matched to them by orthology.
Only part of this genome's gene assignments is listed here.
Class: Metabolism > Metabolism of cofactors and vitamins

Reactions:
  Aminoimidazole ribotide => 4-Amino-2-methyl-5-(phosphooxymethyl)pyrimidine. Aminoimidazole ribotide + S-Adenosyl-L-methionine <=> 4-Amino-2-methyl-5-(phosphooxymethyl)pyrimidine + 5'-Deoxyadenosine + L-Methionine + Formate + CO (R03472, EC 4.1.99.17). Catalysed by phosphomethylpyrimidine synthase: thiC (ACMX9P_06155).
  Thiamin monophosphate => Thiamin diphosphate. ATP + Thiamin monophosphate <=> ADP + Thiamin diphosphate (R00617, EC 2.7.4.16). Catalysed by thiamine-monophosphate kinase: ACMX9P_04380.
  Glycine => Iminoglycine. Glycine + Oxygen <=> Iminoglycine + Hydrogen peroxide (R07463, EC 1.4.3.19). Catalysed by glycine oxidase: thiO (ACMX9P_06165).
